A KEGG organism pathway
Organism: Salinisphaera sp. LB1 (Prokaryotes > Bacteria > other Gammaproteobacteria > Salinisphaera)
Genes are placed on KEGG's reference pathway by orthology. The organism may not use every step.

Reaction sequence 1
1) GDP-mannose => GDP-4-dehydro-6-deoxy-D-mannose. GDP-mannose <=> GDP-4-dehydro-6-deoxy-D-mannose + H2O (R00888, EC 4.2.1.47). Catalysed by GDPmannose 4,6-dehydratase: SALB1_3321.
2) GDP-4-dehydro-6-deoxy-D-mannose => GDP-L-fucose. GDP-L-fucose + NADP+ <=> GDP-4-dehydro-6-deoxy-D-mannose + NADPH + H+ (R05692, EC 1.1.1.271). Catalysed by GDP-L-fucose synthase: SALB1_3320.

Reaction sequence 2 (genes listed for only part of it)
1) UDP-N-acetyl-alpha-D-glucosamine => UDP-N-acetyl-2-amino-2-deoxy-D-glucuronate. UDP-N-acetyl-alpha-D-glucosamine + 2 NAD+ + H2O <=> UDP-N-acetyl-2-amino-2-deoxy-D-glucuronate + 2 NADH + 2 H+ (R00421, EC 1.1.1.136). Catalysed by UDP-N-acetyl-D-glucosamine/UDP-N-acetyl-D-galactosamine dehydrogenase: SALB1_3314.
2) UDP-N-acetyl-2-amino-2-deoxy-D-glucuronate <=> UDP-N-acetyl-D-galactosaminuronic acid. Reaction R08706. No gene is listed for this step.
3) From the substrate of step 1: UDP-N-acetyl-alpha-D-glucosamine => UDP-N-acetyl-D-galactosamine. Reaction R00418. No gene is listed for this step.
4) UDP-N-acetyl-D-galactosamine => UDP-N-acetyl-D-galactosaminuronic acid. UDP-N-acetyl-D-galactosamine + 2 NAD+ + H2O <=> UDP-N-acetyl-D-galactosaminuronic acid + 2 NADH + 2 H+ (R06894, EC 1.1.1.-). Catalysed by UDP-N-acetyl-D-glucosamine/UDP-N-acetyl-D-galactosamine dehydrogenase: SALB1_3314.

Further reactions
- UDP-glucose => UDP-glucuronate. UDP-glucose + H2O + 2 NAD+ <=> UDP-glucuronate + 2 NADH + 2 H+ (R00286, EC 1.1.1.22). Catalysed by UDPglucose 6-dehydrogenase: SALB1_3706.
- UDP-2-acetamido-2-deoxy-alpha-D-ribo-hex-3-uluronate => UDP-2-acetamido-3-amino-2,3-dideoxy-alpha-D-glucuronate. UDP-2-acetamido-2-deoxy-alpha-D-ribo-hex-3-uluronate + L-Glutamate <=> UDP-2-acetamido-3-amino-2,3-dideoxy-alpha-D-glucuronate + 2-Oxoglutarate (R10141, EC 2.6.1.98). Catalysed by UDP-2-acetamido-2-deoxy-ribo-hexuluronate aminotransferase: SALB1_3707.
- UDP-N-acetyl-alpha-D-glucosamine <=> UDP-N-acetyl-D-mannosamine (R00420, EC 5.1.3.14). Catalysed by UDP-N-acetylglucosamine 2-epimerase (non-hydrolysing): SALB1_0108.
- D-Mannose 1-phosphate <=> GDP-mannose. GTP + D-Mannose 1-phosphate <=> Diphosphate + GDP-mannose (R00885, EC 2.7.7.13). Catalysed by mannose-1-phosphate guanylyltransferase / mannose-6-phosphate isomerase: SALB1_1396.
- D-Glucose 1-phosphate <=> UDP-glucose. UTP + D-Glucose 1-phosphate <=> Diphosphate + UDP-glucose (R00289, EC 2.7.7.9). Catalysed by UTP--glucose-1-phosphate uridylyltransferase: SALB1_2923.
- N-Acetyl-alpha-D-glucosamine 1-phosphate => UDP-N-acetyl-alpha-D-glucosamine. UTP + N-Acetyl-alpha-D-glucosamine 1-phosphate <=> Diphosphate + UDP-N-acetyl-alpha-D-glucosamine (R00416, EC 2.7.7.23). Catalysed by bifunctional UDP-N-acetylglucosamine pyrophosphorylase / glucosamine-1-phosphate N-acetyltransferase: SALB1_1487.

Other genes on the map
- SALB1_0075: UDP-glucose 4-epimerase [K01784; EC 5.1.3.2]
- SALB1_0969: UDP-glucose 4-epimerase [K01784; EC 5.1.3.2]
- SALB1_3315: NAD-dependent epimerase/dehydratase [K08679; EC 5.1.3.6]

Name of this pathway: O-Antigen nucleotide sugar biosynthesis - Salinisphaera sp. LB1
KEGG pathway saln00541
Class: Metabolism > Glycan biosynthesis and metabolism

Modules complete in this genome
- CMP-KDO biosynthesis, ribulose-5P => CMP-KDO (M00063)
- ADP-LDmanHep biosynthesis, sedoheptulose-7P => ADP-LDmanHep (M00064)
- Und-P-alpha-L-Ara4N biosynthesis, UDP-Glc => UDP-L-Ara4FN => Und-P-alpha-L-Ara4N (M00761)
- GDP-L-Fuc biosynthesis, GDP-Man => GDP-L-Fuc (M01016)
